LPS lipid A biosynthesis in Tsukamurella sputi

Class: Bacterial outer membrane biogenesis. Proteins placed by automatic annotation (unreviewed entries).

Member: glucosamine-1-phosphate N-acetyltransferase (EC 2.3.1.157); UDP-N-acetylglucosamine diphosphorylase (EC 2.7.7.23). Genes: glmU (FK268_14755, A0A5C5RN52)
  alpha-D-glucosamine 1-phosphate + acetyl-CoA = N-acetyl-alpha-D-glucosamine 1-phosphate + CoA + H(+) [RHEA:13725]
  N-acetyl-alpha-D-glucosamine 1-phosphate + UTP + H(+) = UDP-N-acetyl-alpha-D-glucosamine + diphosphate [RHEA:13509]
